Organism: Allium sativum
Source: MapMan bin assignment (PLAZA 5.0)

Genes assigned to this bin (2):
- Asa8G00433
- Asa8G00435

MapMan bin: RNA biosynthesis > RNA polymerase I-dependent transcription > transcription initiation factor (CCG/MEE12)
Identifier: 15.2.3
Parent bin: RNA biosynthesis > RNA polymerase I-dependent transcription
